L-threonine degradation via oxydo-reductase pathway in Marihabitans asiaticum

Class: Amino-acid degradation. Proteins placed by automatic annotation (unreviewed entries).

Sub-pathway: glycine from L-threonine
Step 1 of 2: L-threonine 3-dehydrogenase (EC 1.1.1.103). Genes: tdh (FB557_2645, A0A560W6K9)
  L-threonine + NAD(+) = (2S)-2-amino-3-oxobutanoate + NADH + H(+) [RHEA:13161]
Step 2 of 2: glycine C-acetyltransferase (EC 2.3.1.29). Genes: kbl (FB557_2646, A0A560W6L0)
  glycine + acetyl-CoA = (2S)-2-amino-3-oxobutanoate + CoA [RHEA:20736]
